Prephenate biosynthesis in Pelagirhabdus alkalitolerans

Class: Metabolic intermediate biosynthesis. Proteins placed by automatic annotation (unreviewed entries).

Sub-pathway: prephenate from chorismate
Step 1 of 1: chorismate mutase (EC 5.4.99.5). Genes: SAMN05421734_102421 (A0A1G6HB14)
  chorismate = prephenate [RHEA:13897]
